# Vitamin digestion and absorption - Equus caballus (horse)
KEGG pathway ecb04977
Organism: Equus caballus (horse) (Eukaryotes > Animals > Mammals > Perissodactyla)
Projected from a reference pathway through KEGG orthologs, so not all of it need apply to this organism.
Class: Organismal Systems > Digestive system

Vitamins are a diverse and chemically unrelated group of organic substances that share a common feature of being essential for normal health and well-being. They catalyze numerous biochemical reactions. Because humans and other mammals cannot synthesize these compounds (except for some synthesis of niacin), they must obtain them from exogenous sources via intestinal absorption. Vitamins are classified based on their solubility in water or fat. Most of the water-soluble vitamins are transported across the small intestinal membrane by carrier-mediated mechanisms, but vitamin B12, cobalamin, is transported by a receptor-mediated mechanism. Intestinal absorption of fat-soluble vitamins requires all of the processes needed for fat absorption. After digestion, these vitamins and the products of pancreatic hydrolysis of triglycerides (TG) are emulsified by bile salts to form mixed micelles which are taken up by intestinal enterocytes and incorporated into chylomicrons (CM). CM are then secreted into the lymphatic system, and finally moves into the plasma.

[Interactions and regulation (reference wiring, genes placed by orthology)]
- CUBN binds AMN.
- Cyanocobalamin/Methylcobalamin/Cobamide coenzyme binds the complex of CBLIF + CUBN.
- CBLIF binds Cyanocobalamin/Methylcobalamin/Cobamide coenzyme.
- CBLIF dissociates from Cyanocobalamin/Methylcobalamin/Cobamide coenzyme.
- Cyanocobalamin/Methylcobalamin/Cobamide coenzyme binds MMACHC.
- TCN2 binds Cyanocobalamin/Methylcobalamin/Cobamide coenzyme.
- Retinol binds RBP2.

[Genes]
- LRAT (100069704): lecithin retinol acyltransferase [K00678; EC 2.3.1.135]
- BTD (100063800): biotinidase [K01435; EC 3.5.1.12]
- ABCC1 (791240): multidrug resistance-associated protein 1 [K05665; EC 7.6.2.3]
- ABCD4 (100056775): ATP-binding cassette sub-family D member 4 isoform X1 [K05678; EC 7.6.2.8]
- APOA1 (100062583): apolipoprotein A-I [K08757]
- APOA4 (100062506): apolipoprotein A-IV [K08760]
- AWAT2 (100066473): acyl-CoA wax alcohol acyltransferase 2 [K11156; EC 2.3.1.75, 2.3.1.76]
- SCARB1 (100061529): scavenger receptor class B member 1 isoform X1 [K13885]
- PNLIP (100034202): pancreatic triacylglycerol lipase precursor [K14073; EC 3.1.1.3]
- SLC5A6 (100071256): sodium-dependent multivitamin transporter [K14386]
- APOB (100071824): apolipoprotein B-100 [K14462]
- FOLH1 (100060132): putative N-acetylated-alpha-linked acidic dipeptidase isoform X1 [K14592; EC 3.4.17.21]
- SLC19A1 (100055625): folate transporter 1 isoform X1 [K14609]
- SLC19A2 (100058457): thiamine transporter 1 [K14610]
- 100062650: thiamine transporter 2 isoform X3 [K14610]
- 100067445: solute carrier family 23 member 1 isoform X1 [K14611]
- 100067491: solute carrier family 23 member 1 isoform X1 [K14611]
- 100067707: solute carrier family 23 member 1 isoform X1 [K14611]
- SLC23A1 (100072525): solute carrier family 23 member 1 isoform X1 [K14611]
- 106783107: solute carrier family 23 member 1-like isoform X1 [K14611]
- SLC46A1 (100072047): proton-coupled folate transporter [K14613]
- CBLIF (100060988): gastric intrinsic factor [K14615]
- CUBN (100068484): cubilin isoform X1 [K14616]
- LMBRD1 (100057167): LMBR1 domain-containing protein 1 [K14617]
- MMACHC (100065336): methylmalonic aciduria and homocystinuria type C protein isoform X1 [K14618; EC 1.16.1.6, 2.5.1.151]
- TCN2 (100063639): transcobalamin-2 [K14619]
- SLC52A3 (100067845): solute carrier family 52, riboflavin transporter, member 3 [K14620]
- PLB1 (100071076): phospholipase B1, membrane-associated [K14621; EC 3.1.1.4, 3.1.1.5]
- RBP2 (100051689): retinol binding protein 2 [K14622]
- AMN (106782539): protein amnionless isoform X1 [K18259]
